MapMan bin: Cytoskeleton organisation > microtubular network > microtubule Tubulin heterodimer formation > Augmin gamma-Tubulin Ring Complex recruiting complex > component AUG4
Species: Punica granatum
Database: MapMan bin assignment (PLAZA 5.0)
Identifier: 20.1.2.2.4
Parent bin: Cytoskeleton organisation > microtubular network > microtubule Tubulin heterodimer formation > Augmin gamma-Tubulin Ring Complex recruiting complex

Genes assigned to this bin (1):
- PGR031G0129
